Organism: Paenibacillus riograndensis. Proteins placed by automatic annotation (unreviewed entries).

Sub-pathway: ppGpp from GTP
Step 1 of 2: GTP diphosphokinase (EC 2.7.6.5). Genes: AMQ84_13590 (A0A132U085)
  GTP + ATP = guanosine 3'-diphosphate 5'-triphosphate + AMP [RHEA:22088]

Not placed at a step:
Other members. Genes: AMQ84_27950 (A0A132TKA2), AMQ84_14025 (A0A132TZM7), AMQ84_10745 (A0A132U318)

Pathway: ppGpp biosynthesis (purine metabolism) in Paenibacillus riograndensis.
